Pathway: Folate transport and metabolism - Rathayibacter oskolensis
KEGG pathway roe04981
Organism: Rathayibacter oskolensis (Prokaryotes > Bacteria > Actinomycetota > Rathayibacter)
Projected from a reference pathway through KEGG orthologs, so not all of it need apply to this organism.
Class: Organismal Systems > Digestive system

Genes:
- Q0F99_01720: 5-formyltetrahydrofolate cyclo-ligase [K01934; EC 6.3.3.2]
